# Tryptophan metabolism - Streptomyces pristinaespiralis
KEGG pathway spri00380
Organism: Streptomyces pristinaespiralis (Prokaryotes > Bacteria > Actinomycetota > Streptomyces)
The steps and any description are KEGG's general ones. This genome's genes are matched to them by orthology.
Class: Metabolism > Amino acid metabolism

[Reactions]
- L-Tryptophan => L-Formylkynurenine. L-Tryptophan + Oxygen <=> L-Formylkynurenine (R00678, EC 1.13.11.11). Catalysed by tryptophan 2,3-dioxygenase: SPRI_3591.
- 3-Hydroxy-L-kynurenine => 3-Hydroxyanthranilate. 3-Hydroxy-L-kynurenine + H2O <=> 3-Hydroxyanthranilate + L-Alanine (R02668, EC 3.7.1.3). Catalysed by kynureninase: SPRI_3590.
- 3-Hydroxyanthranilate => Cinnavalininate. 2 3-Hydroxyanthranilate + 4 Oxygen <=> Cinnavalininate + 2 Superoxide + 2 Hydrogen peroxide + 2 H+ (R02670, EC 1.11.1.21, 1.11.1.6). Catalysed by catalase: SPRI_0356, SPRI_1573, SPRI_2666; catalase-peroxidase: SPRI_0637, SPRI_1711.
- Indole-3-acetaldehyde => Indole-3-acetate. Indole-3-acetaldehyde + NAD+ + H2O <=> Indole-3-acetate + NADH + H+ (R02678, EC 1.2.1.3). Catalysed by aldehyde dehydrogenase (NAD+): SPRI_0414, SPRI_2965, SPRI_3441, SPRI_5176, SPRI_5835, SPRI_6474.
- (Indol-3-yl)acetamide => Indole-3-acetate. (Indol-3-yl)acetamide + H2O <=> Indole-3-acetate + Ammonia (R03096, EC 3.5.1.4). Catalysed by amidase: SPRI_1365, SPRI_1450.
- L-Formylkynurenine => Formylanthranilate. L-Formylkynurenine + H2O <=> Formylanthranilate + L-Alanine (R03936, EC 3.7.1.3). Catalysed by kynureninase: SPRI_3590.
- L-Kynurenine => Anthranilate. L-Kynurenine + H2O <=> Anthranilate + L-Alanine (R00987, EC 3.7.1.3). Catalysed by kynureninase: SPRI_3590.
- 2-Oxoadipate => Glutaryl-CoA. 2-Oxoadipate + CoA + NAD+ <=> Glutaryl-CoA + CO2 + NADH + H+ (R01933, EC 1.2.1.-). Catalysed by dihydrolipoyl dehydrogenase: SPRI_0819, SPRI_1688, SPRI_5319.
- Glutaryl-CoA => Crotonoyl-CoA. Glutaryl-CoA + Electron-transferring flavoprotein <=> Crotonoyl-CoA + Reduced electron-transferring flavoprotein + CO2 (R02488, EC 1.3.8.6). Catalysed by glutaryl-CoA dehydrogenase: SPRI_5782.
- Crotonoyl-CoA => (S)-3-Hydroxybutanoyl-CoA. (S)-3-Hydroxybutanoyl-CoA <=> Crotonoyl-CoA + H2O (R03026, EC 4.2.1.17). Catalysed by enoyl-CoA hydratase: SPRI_2415; 3-hydroxyacyl-CoA dehydrogenase / enoyl-CoA hydratase / 3-hydroxybutyryl-CoA epimerase: SPRI_1036.
- (S)-3-Hydroxybutanoyl-CoA => Acetoacetyl-CoA. (S)-3-Hydroxybutanoyl-CoA + NAD+ <=> Acetoacetyl-CoA + NADH + H+ (R01975, EC 1.1.1.35). Catalysed by 3-hydroxyacyl-CoA dehydrogenase / enoyl-CoA hydratase / 3-hydroxybutyryl-CoA epimerase: SPRI_1036.
- Acetoacetyl-CoA => Acetyl-CoA. 2 Acetyl-CoA <=> CoA + Acetoacetyl-CoA (R00238, EC 2.3.1.9). Catalysed by acetyl-CoA C-acetyltransferase: SPRI_1037, SPRI_1128, SPRI_2495, SPRI_4465, SPRI_6961.
- 5-Hydroxyindoleacetaldehyde => 5-Hydroxyindoleacetate. 5-Hydroxyindoleacetaldehyde + NAD+ + H2O <=> 5-Hydroxyindoleacetate + H+ + NADH (R04903, EC 1.2.1.3). Catalysed by aldehyde dehydrogenase (NAD+): SPRI_0414, SPRI_2965, SPRI_3441, SPRI_5176, SPRI_5835, SPRI_6474.
